Glycosylphosphatidylinositol-anchor biosynthesis in Menura novaehollandiae

Class: Glycolipid biosynthesis. Proteins placed by automatic annotation (unreviewed entries).

Other members. Genes: Pigk (MENNOV_R12109, A0A7K8Q396)
